Organism: Marchantia polymorpha
Source: MpolymorphaCyc enzyme list, placed on PMN pathways by enzyme name (computationally predicted pathway/genome database)

Reactions in order:
1. 2-oxoglutarate + a [2-oxoglutarate dehydrogenase E2 protein] N6-lipoyl-L-lysine + H+ => a [2-oxoglutarate dehydrogenase E2 protein] N6-S-succinyldihydrolipoyl-L-lysine + CO2 (EC 1.2.4.2)
   enzyme: 2-oxoglutarate decarboxylase, encoded by Mapoly0002s0181, Mapoly0023s0039, Mapoly0016s0186
   follows step 3
2. coenzyme A + a [2-oxoglutarate dehydrogenase E2 protein] N6-S-succinyldihydrolipoyl-L-lysine => succinyl-CoA + a [2-oxoglutarate dehydrogenase E2 protein] N6-dihydrolipoyl-L-lysine (EC 2.3.1.61)
   enzyme: dihydrolipoyltranssuccinylase, encoded by Mapoly0014s0127
3. a [2-oxoglutarate dehydrogenase E2 protein] N6-dihydrolipoyl-L-lysine + NAD+ => a [2-oxoglutarate dehydrogenase E2 protein] N6-lipoyl-L-lysine + NADH + H+ (EC 1.8.1.4)
   no enzyme is linked to this step in the database

Genes (4): Mapoly0002s0181, Mapoly0023s0039, Mapoly0016s0186, Mapoly0014s0127

This is the pathway 2-oxoglutarate decarboxylation to succinyl-CoA

Identifier: PWY-5084
Synonyms: 2-oxoglutarate dehydrogenase complex; 2-ketoglutarate dehydrogenase complex; 2-oxoglutarate dehydrogenase system; 2-ketoglutarate dehydrogenase system; α-ketoglutarate dehydrogenase system
Pathway class: Respiration
Evidence in the reference record: experimental

Summary (from the reference record of this pathway):
General Information: 2-oxo acid dehydrogenase complexes convert 2-oxo acids to the corresponding acyl-CoA derivatives and produce NADH and CO2 in an irreversible reaction. Five members of this family are known at present, including the pyruvate decarboxylase complex (PDHC, see pyruvate decarboxylation to acetyl CoA), the α-ketoglutarate dehydrogenase complex (OGDHC; this pathway) and the glycine decarboxylase complex (GDHC; see photorespiration). They all function at strategic points in (usually aerobic) catabolic pathways and are subject to stringent control [PMID 9655933]. With the exception of GDHC, the 2-oxo acid dehydrogenase complexes share a common structure. They consist of three main components, namely a 2-oxo acid dehydrogenase (E1), a dihydrolipoamide acyltransferase (E2), and dihydrolipoamide dehydrogenase (E3). In mitochondria, the E1 component is a heterodimer composed of two subunits. E1, which contains a thiamin diphosphate cofactor, catalyzes the binding of the 2-oxo acid to the lipoyl group of E2, which then transfers an acyl group (the nature of the acyl group depends on the particular enzyme) to coenzyme A, forming an acyl-CoA, while reducing the lipoyl group to dihydrolipoyl. E3 then transfers the protons to NAD+, forming NADH and restoring the dihydrolipoyllysine group back to lipoyllysine. The pathway illustrated here presents the reactions catalyzed by the α-ketoglutarate dehydrogenase complex, a key enzyme of the TCA cycle II (plants and fungi). These reactions are summarized by the general reaction 2-oxoglutarate + coenzyme A + NAD+ → succinyl-CoA + CO2 + NADH.
